Organism: Ramazzottius varieornatus. Proteins placed by automatic annotation (unreviewed entries).

Sub-pathway: 5-amino-1-(5-phospho-D-ribosyl)imidazole from N(2)-formyl-N(1)-(5-phospho-D-ribosyl)glycinamide
Step 2 of 2: phosphoribosylformylglycinamidine cyclo-ligase (EC 6.3.3.1); phosphoribosylamine--glycine ligase (EC 6.3.4.13); phosphoribosylglycinamide formyltransferase 1 (EC 2.1.2.2). Genes: RvY_00878-1 (RvY_00878, A0A1D1UER2)
  2-formamido-N(1)-(5-O-phospho-beta-D-ribosyl)acetamidine + ATP = 5-amino-1-(5-phospho-beta-D-ribosyl)imidazole + ADP + phosphate + H(+) [RHEA:23032]
  5-phospho-beta-D-ribosylamine + glycine + ATP = N(1)-(5-phospho-beta-D-ribosyl)glycinamide + ADP + phosphate + H(+) [RHEA:17453]
  N(1)-(5-phospho-beta-D-ribosyl)glycinamide + (6R)-10-formyltetrahydrofolate = N(2)-formyl-N(1)-(5-phospho-beta-D-ribosyl)glycinamide + (6S)-5,6,7,8-tetrahydrofolate + H(+) [RHEA:15053]

Sub-pathway: 5-amino-1-(5-phospho-D-ribosyl)imidazole-4-carboxamide from 5-amino-1-(5-phospho-D-ribosyl)imidazole-4-carboxylate
Step 2 of 2: adenylosuccinate lyase (EC 4.3.2.2). Genes: RvY_01555-1 (RvY_01555, A0A1D1UGQ7)
  N(6)-(1,2-dicarboxyethyl)-AMP = fumarate + AMP [RHEA:16853]
  (2S)-2-[5-amino-1-(5-phospho-beta-D-ribosyl)imidazole-4-carboxamido]succinate = 5-amino-1-(5-phospho-beta-D-ribosyl)imidazole-4-carboxamide + fumarate [RHEA:23920]

Sub-pathway: IMP from 5-formamido-1-(5-phospho-D-ribosyl)imidazole-4-carboxamide
Step 1 of 1: IMP cyclohydrolase (EC 3.5.4.10); phosphoribosylaminoimidazolecarboxamide formyltransferase (EC 2.1.2.3). Genes: RvY_15566 (RvY_15566-1, A0A1D1VVD3), RvY_15566 (RvY_15566-2, A0A1D1W3B4)
  IMP + H2O = 5-formamido-1-(5-phospho-D-ribosyl)imidazole-4-carboxamide [RHEA:18445]
  (6R)-10-formyltetrahydrofolate + 5-amino-1-(5-phospho-beta-D-ribosyl)imidazole-4-carboxamide = 5-formamido-1-(5-phospho-D-ribosyl)imidazole-4-carboxamide + (6S)-5,6,7,8-tetrahydrofolate [RHEA:22192]
  10-formyldihydrofolate + 5-amino-1-(5-phospho-beta-D-ribosyl)imidazole-4-carboxamide = 5-formamido-1-(5-phospho-D-ribosyl)imidazole-4-carboxamide + 7,8-dihydrofolate [RHEA:59144]

Sub-pathway: N(1)-(5-phospho-D-ribosyl)glycinamide from 5-phospho-alpha-D-ribose 1-diphosphate
Step 1 of 2: amidophosphoribosyltransferase (EC 2.4.2.14). Genes: RvY_03927-1 (RvY_03927, A0A1D1UVF2)
  5-phospho-beta-D-ribosylamine + L-glutamate + diphosphate = 5-phospho-alpha-D-ribose 1-diphosphate + L-glutamine + H2O [RHEA:14905]

Not placed at a step:
Other members. Genes: RvY_05259-1 (RvY_05259, A0A1D1UUE7), RvY_16113-1 (RvY_16113, A0A1D1W1T2)

Pathway: IMP biosynthesis via de novo pathway (purine metabolism) in Ramazzottius varieornatus.
